Organism: Isoptericola jiangsuensis. Proteins placed by automatic annotation (unreviewed entries).

Member: anhydro-N-acetylmuramic acid kinase (EC 2.7.1.170). Genes: anmK (ATJ88_2551, A0A2A9EY93)
  1,6-anhydro-N-acetyl-beta-muramate + ATP + H2O = N-acetyl-D-muramate 6-phosphate + ADP + H(+) [RHEA:24952]

Pathway: 1,6-anhydro-N-acetylmuramate degradation (amino-sugar metabolism) in Isoptericola jiangsuensis.
